7,8-dihydroneopterin triphosphate biosynthesis in Neolewinella agarilytica

Class: Cofactor biosynthesis. Proteins placed by automatic annotation (unreviewed entries).

Sub-pathway: 7,8-dihydroneopterin triphosphate from GTP
Step 1 of 1: GTP cyclohydrolase I (EC 3.5.4.16). Genes: folE (SAMN05444359_12264, A0A1H9L0M0)
  GTP + H2O = 7,8-dihydroneopterin 3'-triphosphate + formate + H(+) [RHEA:17473]
